L-valine degradation in Nocardia cerradoensis

Class: Amino-acid degradation. Proteins placed by automatic annotation (unreviewed entries).

Member: 3-hydroxyisobutyrate dehydrogenase (EC 1.1.1.31). Genes: mmsB_1 (B7C42_02326, A0A231H8Q2)
  3-hydroxy-2-methylpropanoate + NAD(+) = 2-methyl-3-oxopropanoate + NADH + H(+) [RHEA:17681]
